Glycolysis in Actinomarinicola tropica

Class: Carbohydrate degradation. Proteins placed by automatic annotation (unreviewed entries).

Sub-pathway: D-glyceraldehyde 3-phosphate and glycerone phosphate from D-glucose
Step 2 of 4: glucose-6-phosphate isomerase (EC 5.3.1.9). Genes: pgi (GH723_14375, A0A5Q2RMM9)
  alpha-D-glucose 6-phosphate = beta-D-fructose 6-phosphate [RHEA:11816]
Step 3 of 4: 6-phosphofructokinase (EC 2.7.1.11). Genes: pfkA (GH723_10950, A0A5Q2RFG4)
  beta-D-fructose 6-phosphate + ATP = beta-D-fructose 1,6-bisphosphate + ADP + H(+) [RHEA:16109]
Step 4 of 4: fructose-bisphosphate aldolase (EC 4.1.2.13). Genes: fda (GH723_14035, A0A5Q2RH30)
  beta-D-fructose 1,6-bisphosphate = D-glyceraldehyde 3-phosphate + dihydroxyacetone phosphate [RHEA:14729]

Sub-pathway: D-glyceraldehyde 3-phosphate from glycerone phosphate
Step 1 of 1: triose-phosphate isomerase (EC 5.3.1.1). Genes: tpiA (GH723_10285, A0A5Q2RI17)
  D-glyceraldehyde 3-phosphate = dihydroxyacetone phosphate [RHEA:18585]

Sub-pathway: pyruvate from D-glyceraldehyde 3-phosphate
Step 2 of 5: phosphoglycerate kinase (EC 2.7.2.3). Genes: pgk (GH723_10290, A0A5Q2RIV1)
  (2R)-3-phosphoglycerate + ATP = (2R)-3-phospho-glyceroyl phosphate + ADP [RHEA:14801]
Step 3 of 5: phosphoglycerate mutase (2,3-diphosphoglycerate-dependent) (EC 5.4.2.11); phosphoglycerate mutase (2,3-diphosphoglycerate-independent) (EC 5.4.2.12). Genes: gpmA (GH723_17665, A0A5Q2RU87)
  (2R)-2-phosphoglycerate = (2R)-3-phosphoglycerate [RHEA:15901]
Step 4 of 5: phosphopyruvate hydratase (EC 4.2.1.11). Genes: eno (GH723_13205, A0A5Q2RGN5)
  (2R)-2-phosphoglycerate = phosphoenolpyruvate + H2O [RHEA:10164]
Step 5 of 5: pyruvate kinase (EC 2.7.1.40). Genes: pyk (GH723_09645, A0A5Q2REU6)
  pyruvate + ATP = phosphoenolpyruvate + ADP + H(+) [RHEA:18157]
